MapMan bin: Photosynthesis > calvin cycle > phosphopentose epimerase
Species: Malus domestica
Database: MapMan bin assignment (PLAZA 5.0)
Identifier: 1.2.10
Parent bin: Photosynthesis > calvin cycle

Genes assigned to this bin (2):
- MD06G1196800
- MD14G1203700
